Pathway: Rheumatoid arthritis - Phodopus roborovskii (desert hamster)
KEGG pathway prob05323
Organism: Phodopus roborovskii (desert hamster) (Eukaryotes > Animals > Mammals > Rodents)
Projected from a reference pathway through KEGG orthologs, so not all of it need apply to this organism.
Class: Human Diseases > Immune disease

Rheumatoid arthritis (RA) is a chronic autoimmune joint disease where persistent inflammation affects bone remodeling leading to progressive bone destruction. In RA, abnormal activation of the immune system elevates pro-inflammatory cytokines and chemokines levels, which can promote synovial angiogenesis and leukocyte infiltration. The synovium forms a hyperplastic pannus with infiltrated macrophage-like and fibroblast-like synoviocytes and invades joints by secreting proteinases and inducing osteoclast differentiation.

Interactions and regulation (reference wiring, genes placed by orthology)
- Cd80/Cd86 activates Cd28 and Ctla4.
- Vegfa activates Flt1.
- Angpt1 binds Tek.
- Itgal/Itgb2 binds Icam1.
- Tlr2/Tlr4 indirectly activates Jun/Fos.
- Tnfsf11 activates Tnfrsf11a.

Genes
- 127229124: procathepsin L [K01365; EC 3.4.22.15]
- Ctsk (127232730): cathepsin K [K01371; EC 3.4.22.38]
- 127232919: interstitial collagenase A [K01388; EC 3.4.24.7]
- 127233235: stromelysin-1 [K01394; EC 3.4.24.17]
- Atp6v1h (127231880): V-type H+-transporting ATPase subunit H [K02144]
- Atp6v1a (127227190): V-type proton ATPase catalytic subunit A [K02145; EC 7.1.2.2]
- Atp6v0d2 (127232348): V-type H+-transporting ATPase subunit d [K02146]
- Atp6v0d1 (127234646): V-type H+-transporting ATPase subunit d [K02146]
- Atp6v1b1 (127214721): V-type H+-transporting ATPase subunit B [K02147]
- Atp6v1b2 (127220198): V-type H+-transporting ATPase subunit B [K02147]
- Atp6v1c1 (127235208): V-type H+-transporting ATPase subunit C [K02148]
- Atp6v1c2 (127237596): V-type H+-transporting ATPase subunit C [K02148]
- Atp6v1d (127230901): V-type H+-transporting ATPase subunit D [K02149]
- Atp6v1e2 (127214921): V-type H+-transporting ATPase subunit E [K02150]
- Atp6v1e1 (127236161): V-type H+-transporting ATPase subunit E [K02150]
- Atp6v1f (127215388): V-type H+-transporting ATPase subunit F [K02151]
- Atp6v1g3 (127221192): V-type H+-transporting ATPase subunit G [K02152]
- Atp6v1g2 (127224350): V-type H+-transporting ATPase subunit G [K02152]
- Atp6v1g1 (127224874): V-type H+-transporting ATPase subunit G [K02152]
- 127225910: V-type H+-transporting ATPase subunit G [K02152]
- Atp6v0e1 (127219453): V-type H+-transporting ATPase subunit e [K02153]
- Atp6v0e2 (127235725): V-type H+-transporting ATPase subunit e [K02153]
- Atp6v0a4 (127214243): V-type H+-transporting ATPase subunit a [K02154]
- Atp6v0a1 (127216415): V-type H+-transporting ATPase subunit a [K02154]
- Tcirg1 (127228613): V-type H+-transporting ATPase subunit a [K02154]
- Atp6v0a2 (127237042): V-type H+-transporting ATPase subunit a [K02154]
- Atp6v0c (127219576): V-type H+-transporting ATPase 16kDa proteolipid subunit [K02155]
- 127229997: V-type H+-transporting ATPase 16kDa proteolipid subunit [K02155]
- Tnf (127224347): tumor necrosis factor [K03156]
- Ltb (127224346): lymphotoxin beta (TNF superfamily, member 3) [K03157]
- Atp6v0b (127225241): V-type H+-transporting ATPase 21kDa proteolipid subunit [K03661]
- Atp6ap1 (127217360): V-type H+-transporting ATPase S1 subunit [K03662]
- Fos (127230991): protein c-Fos [K04379]
- Il1a (127221461): interleukin-1 alpha [K04383]
- Jun (127224952): transcription factor Jun [K04448]
- Il1b (127221462): interleukin-1 beta [K04519]
- Ifng (127215720): interferon gamma [K04687]
- Flt1 (127237100): vascular endothelial growth factor receptor 1 [K05096; EC 2.7.10.1]
- Tek (127224949): angiopoietin-1 receptor isoform X1 [K05121; EC 2.7.10.1]
- Tnfrsf11a (127236303): tumor necrosis factor receptor superfamily member 11A [K05147]
- Pth (127227690): parathyroid hormone [K05261]
- Il6 (127235558): interleukin-6 [K05405]
- 127221295: C-C motif chemokine 3 [K05408]
- Cd80 (127227170): CD80 antigen [K05412]
- Cd86 (127227127): T-lymphocyte activation antigen CD86 [K05413]
- Il23a (127215845): interleukin 23 subunit alpha [K05426]
- Csf2 (127219779): granulocyte-macrophage colony-stimulating factor [K05427]
- Il15 (127237533): interleukin 15 [K05433]
- Vegfa (127236801): vascular endothelial growth factor A [K05448]
- Csf1 (127216878): macrophage colony-stimulating factor 1 isoform X1 [K05453]
- Angpt1 (127235302): angiopoietin 1 [K05465]
- Tnfsf11 (127230483): tumor necrosis factor ligand superfamily member 11 [K05473]
- Tnfsf13b (127220243): tumor necrosis factor ligand superfamily member 13B [K05476]
- Il18 (127231713): interleukin 18 [K05482]
- Il17a (127236773): interleukin-17A [K05489]
- 127232100: C-X-C motif chemokine 3 [K05505]
- 127232102: growth-regulated alpha protein [K05505]
- 127232104: C-X-C motif chemokine 2 [K05505]
- 127232446: C-X-C motif chemokine 5/6 [K05506]
- Itgal (127228383): LOW QUALITY PROTEIN: integrin alpha-L [K05718]
- Itgb2 (127224137): integrin beta-2 [K06464]
- Cd28 (127226536): CD28 antigen [K06470]
- Icam1 (127231412): intercellular adhesion molecule 1 [K06490]
- Ctla4 (127226271): cytotoxic T-lymphocyte-associated protein 4 [K06538]
- 127224272: HLA class II histocompatibility antigen, DP beta 1 chain-like isoform X1 [K06752]
- 127224273: RLA class II histocompatibility antigen, DP alpha-1 chain [K06752]
- 127224274: HLA class II histocompatibility antigen, DO alpha chain [K06752]
- 127224276: class II histocompatibility antigen, M alpha chain [K06752]
- 127224277: class II histocompatibility antigen, M beta 1 chain [K06752]
- 127224283: HLA class II histocompatibility antigen, DO beta chain [K06752]
- 127224284: H-2 class II histocompatibility antigen, I-E beta chain isoform X1 [K06752]
- 127224285: H-2 class II histocompatibility antigen, A-D beta chain [K06752]
- 127224286: H-2 class II histocompatibility antigen, A-F alpha chain [K06752]
- 127224287: H-2 class II histocompatibility antigen, E-U alpha chain [K06752]
- 127224288: H-2 class II histocompatibility antigen, E-D beta chain-like [K06752]
- 127224291: H-2 class II histocompatibility antigen, E-S beta chain-like [K06752]
- 127232097: C-X-C motif chemokine 15 [K10030]
- Cxcl12 (127236246): C-X-C motif chemokine 12 [K10031]
- Tlr2 (127232768): toll-like receptor 2 [K10159]
- Tlr4 (127224882): toll-like receptor 4 [K10160]
- Ccl5 (127221269): C-C motif chemokine 5 [K12499]
- Tgfb1 (127238425): transforming growth factor beta-1 proprotein [K13375]
- Tgfb2 (127223750): transforming growth factor beta-2 proprotein isoform X1 [K13376]
- Tgfb3 (127230997): transforming growth factor beta-3 [K13377]
- Acp5 (127231328): tartrate-resistant acid phosphatase type 5 [K14379; EC 3.1.3.2]
- Ccl20 (127226289): C-C motif chemokine 20 [K14625]
